Organism: Stieleria bergensis. Proteins placed by automatic annotation (unreviewed entries).

Other members. Genes: lspA (SV7mr_08800, A0A517SQJ2)

Pathway: lipoprotein biosynthesis (signal peptide cleavage) (protein modification) in Stieleria bergensis.
